Propanoyl-CoA degradation in Octadecabacter arcticus 238

Class: Metabolic intermediate metabolism. Proteins placed by automatic annotation (unreviewed entries).

Sub-pathway: succinyl-CoA from propanoyl-CoA
Step 1 of 3: propionyl-CoA carboxylase (EC 6.4.1.3). Genes: accC1 (OA238_c05970, M9RGG5)
  propanoyl-CoA + hydrogencarbonate + ATP = (S)-methylmalonyl-CoA + ADP + phosphate + H(+) [RHEA:23720]
